SRP68: predicted functional interactions
Reactome functional interaction network. Organism: Homo sapiens.

SRP68 has a predicted functional interaction (classifier score) with NACA (0.90), XPO1 (0.93).